Organism: Solanum tuberosum
Source: MapMan bin assignment (Mercator4 v7, UniTato)

Genes assigned to this bin (1):
- Soltu.DM.04G010170

MapMan bin: 14 > 1 > 5 > 4
Identifier: 14.1.5.4
Parent bin: RNA biosynthesis > DNA-dependent RNA polymerase complexes > RNA polymerase V complex
